# DNA replication - Saccharomyces cerevisiae (budding yeast)
KEGG pathway sce03030
Organism: Saccharomyces cerevisiae (budding yeast) (Eukaryotes > Fungi > Ascomycetes > Saccharomycetes)
Class: Genetic Information Processing > Replication and repair

A complex network of interacting proteins and enzymes is required for DNA replication. Generally, DNA replication follows a multistep enzymatic pathway. At the DNA replication fork, a DNA helicase (DnaB or MCM complex) precedes the DNA synthetic machinery and unwinds the duplex parental DNA in cooperation with the SSB or RPA. On the leading strand, replication occurs continuously in a 5 to 3 direction, whereas on the lagging strand, DNA replication occurs discontinuously by synthesis and joining of short Okazaki fragments. In prokaryotes, the leading strand replication apparatus consists of a DNA polymerase (pol III core), a sliding clamp (beta), and a clamp loader (gamma delta complex). The DNA primase (DnaG) is needed to form RNA primers. Normally, during replication of the lagging-strand DNA template, an RNA primer is removed either by an RNase H or by the 5 to 3 exonuclease activity of DNA pol I, and the DNA ligase joins the Okazaki fragments. In eukaryotes, three DNA polymerases (alpha, delta, and epsilon) have been identified. DNA primase forms a permanent complex with DNA polymerase alpha. PCNA and RFC function as a clamp and a clamp loader. FEN 1 and RNase H1 remove the RNA from the Okazaki fragments and DNA ligase I joins the DNA.

Genes:
* RFA1 (YAR007C): replication factor A subunit protein RFA1 [K07466]
* MCM2 (YBL023C): MCM DNA helicase complex subunit MCM2 [K02540; EC 5.6.2.3]
* POL12 (YBL035C): DNA-directed DNA polymerase alpha subunit POL12 [K02321]
* RFC5 (YBR087W): replication factor C subunit 5 [K10756]
* POL30 (YBR088C): proliferating cell nuclear antigen [K04802]
* MCM7 (YBR202W): mini-chromosome maintenance complex protein 7 [K02210; EC 5.6.2.3]
* DPB3 (YBR278W): DNA polymerase epsilon noncatalytic subunit [K03506; EC 2.7.7.7]
* POL3 (YDL102W): DNA-directed DNA polymerase delta POL3 [K02327; EC 2.7.7.7]
* CDC9 (YDL164C): DNA ligase (ATP) CDC9 [K10747; EC 6.5.1.1, 6.5.1.6, 6.5.1.7]
* DPB4 (YDR121W): DNA polymerase epsilon noncatalytic subunit [K02326; EC 2.7.7.7]
* MCM3 (YEL032W): MCM DNA helicase complex subunit MCM3 [K02541; EC 5.6.2.3]
* MCM6 (YGL201C): MCM DNA helicase complex subunit MCM6 [K02542; EC 5.6.2.3]
* DNA2 (YHR164C): bifunctional ATP-dependent DNA helicase/ssDNA endodeoxyribonuclease DNA2 [K10742; EC 5.6.2.3, 3.1.-.-]
* PRI1 (YIR008C): DNA primase subunit PRI1 [K02684; EC 2.7.7.102]
* DLS1 (YJL065C): Dls1p [K03506; EC 2.7.7.7]
* POL31 (YJR006W): DNA-directed DNA polymerase delta subunit POL31 [K02328]
* POL32 (YJR043C): DNA polymerase delta subunit POL32 [K03504]
* RFC2 (YJR068W): replication factor C subunit 2 [K10755]
* PRI2 (YKL045W): DNA primase subunit PRI2 [K02685]
* RAD27 (YKL113C): multifunctional nuclease RAD27 [K04799; EC 3.1.-.-]
* MCM5 (YLR274W): MCM DNA helicase complex subunit MCM5 [K02209; EC 5.6.2.3]
* RNH1 (YMR234W): RNA-DNA hybrid ribonuclease [K03469; EC 3.1.26.4]
* RNH201 (YNL072W): ribonuclease H2 catalytic subunit RNH201 [K10743; EC 3.1.26.4]
* POL1 (YNL102W): DNA-directed DNA polymerase alpha catalytic subunit POL1 [K02320; EC 2.7.7.7]
* POL2 (YNL262W): DNA polymerase epsilon catalytic subunit [K02324; EC 2.7.7.7]
* RFC3 (YNL290W): replication factor C subunit 3 [K10756]
* RFA2 (YNL312W): Rfa2p [K10739]
* RFC4 (YOL094C): replication factor C subunit 4 [K10755]
* RFC1 (YOR217W): replication factor C subunit 1 [K10754]
* MCM4 (YPR019W): MCM DNA helicase complex subunit MCM4 [K02212; EC 5.6.2.3]
* DPB2 (YPR175W): DNA polymerase epsilon noncatalytic subunit [K02325; EC 2.7.7.7]

References:
* Stillman B. Smart machines at the DNA replication fork. Cell 78:725-8 (1994) PMID:8087839
* Waga S and Stillman B. The DNA replication fork in eukaryotic cells. Annu Rev Biochem 67:721-51 (1998) PMID:9759502
